Pathway: C5-Branched dibasic acid metabolism - Lautropia mirabilis
KEGG pathway lmir00660
Organism: Lautropia mirabilis (Prokaryotes > Bacteria > Betaproteobacteria > Lautropia)
Projected from a reference pathway through KEGG orthologs, so not all of it need apply to this organism.
Only part of this genome's gene assignments is listed here.
Class: Metabolism > Carbohydrate metabolism

Isoleucine biosynthesis, pyruvate => 2-oxobutanoate (module M00535, partly present)
Step 1: Pyruvate => (R)-2-Methylmalate. Reaction R07399.
Step 2: (R)-2-Methylmalate <=> 2-Methylmaleate. (R)-2-Methylmalate <=> 2-Methylmaleate + H2O (R03896, EC 4.2.1.35). Catalysed by 3-isopropylmalate/(R)-2-methylmalate dehydratase large subunit: leuC (NCTC12852_01508); 3-isopropylmalate/(R)-2-methylmalate dehydratase small subunit: leuD1 (NCTC12852_01509).
Step 3: 2-Methylmaleate <=> D-erythro-3-Methylmalate. 2-Methylmaleate + H2O <=> D-erythro-3-Methylmalate (R03898, EC 4.2.1.35). Catalysed by 3-isopropylmalate/(R)-2-methylmalate dehydratase large subunit: leuC; 3-isopropylmalate/(R)-2-methylmalate dehydratase small subunit: leuD1.
Step 4: D-erythro-3-Methylmalate <=> 2-Oxobutanoate. 2-Oxobutanoate + CO2 + NADH + H+ <=> D-erythro-3-Methylmalate + NAD+ (R00994, EC 1.1.1.85). Catalysed by 3-isopropylmalate dehydrogenase: leuB (NCTC12852_01510).

Further reactions
- Pyruvate => (S)-2-Acetolactate. (S)-2-Acetolactate + CO2 <=> 2 Pyruvate (R00226, EC 2.2.1.6). Catalysed by acetolactate synthase I/II/III large subunit: ilvI (NCTC12852_02134); acetolactate synthase I/III small subunit: ilvH (NCTC12852_02133).
- Itaconate <=> Itaconyl-CoA. ATP + Itaconate + CoA <=> ADP + Orthophosphate + Itaconyl-CoA (R02404, EC 6.2.1.5). Catalysed by succinyl-CoA synthetase alpha subunit: sucD (NCTC12852_02565); succinyl-CoA synthetase beta subunit: sucC (NCTC12852_02566).
